MapMan bin: Coenzyme metabolism > prenylquinone biosynthesis > ubiquinone biosynthesis > hydroxylase (COQ6)
Species: Brassica rapa
Database: MapMan bin assignment (PLAZA 5.0)
Identifier: 7.8.3.4
Parent bin: Coenzyme metabolism > prenylquinone biosynthesis > ubiquinone biosynthesis

Genes assigned to this bin (1):
- BraA07t28623Z
